Gluconeogenesis in Komagataella phaffii CBS 7435

Class: Carbohydrate biosynthesis. Proteins placed by automatic annotation (unreviewed entries).

Member: triose-phosphate isomerase (EC 5.3.1.1). Genes: TPI1 (PP7435_Chr3-0220, F2QUW4)
  D-glyceraldehyde 3-phosphate = dihydroxyacetone phosphate [RHEA:18585]
Member: phosphoenolpyruvate carboxykinase (ATP) (EC 4.1.1.49). Genes: PCK1 (PP7435_Chr1-1542, F2QQH5)
  oxaloacetate + ATP = phosphoenolpyruvate + ADP + CO2 [RHEA:18617]
Member: pyruvate carboxylase (EC 6.4.1.1). Genes: PYC2 (PP7435_Chr2-0019, F2QQP0)
  hydrogencarbonate + pyruvate + ATP = oxaloacetate + ADP + phosphate + H(+) [RHEA:20844]
